GMP biosynthesis via salvage pathway in Bradyrhizobium archetypum

Class: Purine metabolism. Proteins placed by automatic annotation (unreviewed entries).

Sub-pathway: GMP from guanine
Step 1 of 1: hypoxanthine phosphoribosyltransferase (EC 2.4.2.8); xanthine phosphoribosyltransferase (EC 2.4.2.22). Genes: gpt (HCN50_08250, A0A7Y4H225)
  IMP + diphosphate = hypoxanthine + 5-phospho-alpha-D-ribose 1-diphosphate [RHEA:17973]
  GMP + diphosphate = guanine + 5-phospho-alpha-D-ribose 1-diphosphate [RHEA:25424]
  XMP + diphosphate = xanthine + 5-phospho-alpha-D-ribose 1-diphosphate [RHEA:10800]
